Protein homeostasis > ubiquitin-proteasome system > 26S proteasome > 20S core particle > alpha-type components > component alpha type-4
Coffea canephora, MapMan bin assignment (PLAZA 5.0)

Identifier: 19.2.5.1.1.4
Parent bin: Protein homeostasis > ubiquitin-proteasome system > 26S proteasome > 20S core particle > alpha-type components

Genes assigned to this bin (1):
- Cc02_g16280
